Receptor: CD44
Organism: Sus scrofa

Ligands in cell-cell communication lists:
- BGN (Biglycan (Fragments)): listed by ConnectomeDB2025; inferred from the human pair; PMID 30712922
- C1QA (Complement C1q subcomponent subunit A): listed by ConnectomeDB2025; inferred from the human pair; PMID 32894219
- C1QB: listed by ConnectomeDB2025; inferred from the human pair; PMID 32894219
- C1QC: listed by ConnectomeDB2025; inferred from the human pair; PMID 32894219
- CD6: listed by ConnectomeDB2025; inferred from the human pair; PMID 37820034
- COL14A1: listed by ConnectomeDB2025; inferred from the human pair; PMID 8986622
- COL1A1: listed by ConnectomeDB2025; inferred from the human pair; PMID 1730778
- COL1A2: listed by ConnectomeDB2025; inferred from the human pair; PMID 1730778
- DMP1: listed by ConnectomeDB2025; inferred from the human pair; PMID 11825898
- FGF1 (Fibroblast growth factor 1 (Fragment)): listed by ConnectomeDB2025; inferred from the human pair; PMID 29812912
- FGF2: listed by ConnectomeDB2025; inferred from the human pair; PMID 7532176
- FN1: listed by ConnectomeDB2025; inferred from the human pair; PMID 1730778
- GPNMB: listed by ConnectomeDB2025; inferred from the human pair; PMID 29519253
- HBEGF (Proheparin-binding EGF-like growth factor): listed by ConnectomeDB2025; inferred from the human pair; PMID 7532176
- HGF: listed by ConnectomeDB2025; inferred from the human pair; PMID 10037743, 26181364
- LAMA5: listed by ConnectomeDB2025; inferred from the human pair; PMID 15256450
- LGALS9: listed by ConnectomeDB2025; inferred from the human pair; PMID 25065622
- MADCAM1: listed by ConnectomeDB2025; inferred from the human pair; PMID 2474557
- MMP7: listed by ConnectomeDB2025; inferred from the human pair; PMID 11825873
- MMP9: listed by ConnectomeDB2025; inferred from the human pair; PMID 10652271
- PRG4: listed by ConnectomeDB2025; inferred from the human pair; PMID 25708025
- SELE (E-selectin): listed by ConnectomeDB2025; inferred from the human pair; PMID 26124272
- SIGLEC15: listed by ConnectomeDB2025; inferred from the human pair; PMID 34328657
- SPP1 (Osteopontin): listed by ConnectomeDB2025; inferred from the human pair; PMID 10657301, 11825898, 12377945, 39095854
- VCAN: listed by ConnectomeDB2025; inferred from the human pair; PMID 10950950
- VEGFA (Vascular endothelial growth factor A): listed by ConnectomeDB2025; inferred from the human pair; PMID 26181364, 27834687
- VIM (Vimentin): listed by ConnectomeDB2025; inferred from the human pair; PMID 22216242